# Vesicle trafficking > post-Golgi trafficking > vesicle tethering > RAB-GTPase activities

Organism: Saccharum spontaneum
Source: MapMan bin assignment (PLAZA 5.0)

Vesicle trafficking > post-Golgi trafficking > vesicle tethering > RAB-GTPase activities > A-class RAB GTPase (54):
- Sspon.08G0007650-2B
- Sspon.06G0002420-4D
- Sspon.08G0017420-1B
- Sspon.08G0001430-2D
- Sspon.06G0002420-1A
- Sspon.07G0016260-2B
- Sspon.08G0007650-4D
- Sspon.07G0016260-1A
- Sspon.03G0009410-1A
- Sspon.06G0022810-2C
- Sspon.07G0004200-2B
- Sspon.02G0002770-2C
- Sspon.03G0009350-3C
- Sspon.03G0009350-1A
- Sspon.01G0032430-1P
- Sspon.07G0004200-1P
- Sspon.03G0009350-1P
- Sspon.06G0002420-3C
- Sspon.07G0002110-1A
- Sspon.01G0004910-2D
- Sspon.02G0032790-1B
- Sspon.01G0047980-1B
- Sspon.02G0017530-1P
- Sspon.03G0009350-2P
- Sspon.03G0009350-2B
- Sspon.06G0002420-2B
- Sspon.03G0002730-1A
- Sspon.08G0017420-2C
- Sspon.07G0004200-1A
- Sspon.08G0007650-3C
- Sspon.02G0009560-1A
- Sspon.02G0020990-1A
- Sspon.07G0002110-2D
- Sspon.02G0016540-1A
- Sspon.01G0047980-2D
- Sspon.01G0032430-2D
- Sspon.07G0016260-1P
- Sspon.02G0020990-2B
- Sspon.02G0016540-2C
- Sspon.03G0002730-2C
- Sspon.06G0022810-1B
- Sspon.02G0002830-2B
- Sspon.07G0016260-3C
- Sspon.02G0017530-1A
- Sspon.06G0022810-1T
- Sspon.02G0002770-1A
- Sspon.02G0017530-3C
- Sspon.01G0032430-1A
- Sspon.02G0017530-2B
- Sspon.02G0020990-3D
- Sspon.02G0009560-4D
- Sspon.07G0004200-1T
- Sspon.02G0002830-1A
- Sspon.02G0009560-3C

Vesicle trafficking > post-Golgi trafficking > vesicle tethering > RAB-GTPase activities > B-class RAB GTPase (5):
Sspon.04G0009480-1A, Sspon.04G0009480-2C, Sspon.05G0025240-1B, Sspon.05G0025240-2C, Sspon.05G0025240-3D

Vesicle trafficking > post-Golgi trafficking > vesicle tethering > RAB-GTPase activities > C-class RAB GTPase (5):
- Sspon.01G0002670-3C
- Sspon.01G0002670-2B
- Sspon.01G0002740-1A
- Sspon.01G0002670-1A
- Sspon.05G0000040-1A

Vesicle trafficking > post-Golgi trafficking > vesicle tethering > RAB-GTPase activities > D-class RAB GTPase (8):
Sspon.04G0031940-1C, Sspon.03G0004860-1A, Sspon.04G0007070-3D, Sspon.03G0033290-1P, Sspon.03G0033290-1B, Sspon.04G0007070-2C, Sspon.04G0007070-1A, Sspon.03G0033290-2C

Vesicle trafficking > post-Golgi trafficking > vesicle tethering > RAB-GTPase activities > E-class RAB GTPase (12):
- Sspon.01G0031230-1A
- Sspon.01G0031230-2B
- Sspon.01G0031230-3D
- Sspon.02G0021850-1A
- Sspon.02G0021850-2B
- Sspon.02G0021850-3C
- Sspon.02G0022790-2C
- Sspon.02G0022800-1A
- Sspon.02G0022800-2B
- Sspon.02G0057880-1D
- Sspon.07G0006240-1A
- Sspon.07G0006240-2B

Vesicle trafficking > post-Golgi trafficking > vesicle tethering > RAB-GTPase activities > F-class RAB GTPase (4):
Sspon.01G0002990-1A, Sspon.01G0002990-2B, Sspon.01G0002990-3C, Sspon.01G0002990-4D

Vesicle trafficking > post-Golgi trafficking > vesicle tethering > RAB-GTPase activities > G-class RAB GTPase (11):
Sspon.07G0004190-1A Sspon.03G0024570-1A Sspon.07G0004190-2B Sspon.03G0007760-2B Sspon.03G0007760-4D Sspon.03G0024570-2B Sspon.03G0007770-1T Sspon.03G0007760-3C Sspon.03G0007760-1A Sspon.07G0004190-3D Sspon.07G0004190-1P

Vesicle trafficking > post-Golgi trafficking > vesicle tethering > RAB-GTPase activities > H-class RAB GTPase (9):
Sspon.02G0003210-1P Sspon.02G0007140-1A Sspon.02G0007140-1P Sspon.02G0003210-1A Sspon.01G0005050-4D Sspon.01G0005050-2B Sspon.01G0005050-3C Sspon.02G0003210-2C Sspon.02G0007140-2C

Identifier: 22.3.4.1
Parent bin: Vesicle trafficking > post-Golgi trafficking > vesicle tethering
Child terms with annotated genes: Vesicle trafficking > post-Golgi trafficking > vesicle tethering > RAB-GTPase activities > A-class RAB GTPase (54); Vesicle trafficking > post-Golgi trafficking > vesicle tethering > RAB-GTPase activities > B-class RAB GTPase (5); Vesicle trafficking > post-Golgi trafficking > vesicle tethering > RAB-GTPase activities > C-class RAB GTPase (5); Vesicle trafficking > post-Golgi trafficking > vesicle tethering > RAB-GTPase activities > D-class RAB GTPase (8); Vesicle trafficking > post-Golgi trafficking > vesicle tethering > RAB-GTPase activities > E-class RAB GTPase (12); Vesicle trafficking > post-Golgi trafficking > vesicle tethering > RAB-GTPase activities > F-class RAB GTPase (4); Vesicle trafficking > post-Golgi trafficking > vesicle tethering > RAB-GTPase activities > G-class RAB GTPase (11); Vesicle trafficking > post-Golgi trafficking > vesicle tethering > RAB-GTPase activities > H-class RAB GTPase (9)
